A KEGG organism pathway
Organism: Escherichia coli BL21(DE3) (Prokaryotes > Bacteria > Enterobacteria > Escherichia)
Genes are placed on KEGG's reference pathway by orthology. The organism may not use every step.

[Reaction sequence 1]
1. Acetyl-CoA + Oxaloacetate <=> Citrate. Citrate + CoA <=> Acetyl-CoA + H2O + Oxaloacetate (R00351, EC 2.3.3.1, 2.3.3.5). Catalysed by citrate synthase: gltA (B21_00669); 2-methylcitrate synthase: prpC (B21_00291).
2. Citrate <=> cis-Aconitate. Citrate <=> cis-Aconitate + H2O (R01325, EC 4.2.1.3). Catalysed by aconitate hydratase: acnA (B21_01264); aconitate hydratase 2 / 2-methylisocitrate dehydratase: acnB (B21_00116).
3. cis-Aconitate <=> Isocitrate. Isocitrate <=> cis-Aconitate + H2O (R01900, EC 4.2.1.3). Catalysed by aconitate hydratase: acnA; aconitate hydratase 2 / 2-methylisocitrate dehydratase: acnB.
4. Isocitrate => Glyoxylate. Isocitrate <=> Succinate + Glyoxylate (R00479, EC 4.1.3.1). Catalysed by isocitrate/methylisocitrate lyase: aceA (B21_03847).
5. Acetyl-CoA + Glyoxylate <=> (S)-Malate. (S)-Malate + CoA <=> Acetyl-CoA + H2O + Glyoxylate (R00472, EC 2.3.3.9). Catalysed by malate synthase: glcB (B21_02794), aceB (B21_03846).
6. (S)-Malate <=> Oxaloacetate. (S)-Malate + NAD+ <=> Oxaloacetate + NADH + H+ (R00342, EC 1.1.1.37). Catalysed by malate dehydrogenase: mdh (B21_03047).

[Further reactions]
  Acetyl-CoA => Acetoacetyl-CoA. 2 Acetyl-CoA <=> CoA + Acetoacetyl-CoA (R00238, EC 2.3.1.9). Catalysed by acetyl-CoA C-acetyltransferase: atoB (B21_02110), yqeF (B21_02655).
  (R)-Methylmalonyl-CoA <=> Succinyl-CoA (R00833, EC 5.4.99.2). Catalysed by methylmalonyl-CoA mutase: scpA (B21_02711).
  2-Phosphoglycolate => Glycolate. 2-Phosphoglycolate + H2O <=> Glycolate + Orthophosphate (R01334, EC 3.1.3.18). Catalysed by phosphoglycolate phosphatase: gph (B21_03189).
  Glycolate + Oxygen <=> Glyoxylate + Hydrogen peroxide (R00475, EC 1.1.3.15). Catalysed by glycolate dehydrogenase FAD-linked subunit: glcD (B21_02798); glycolate dehydrogenase FAD-binding subunit: glcE (B21_02797); glycolate dehydrogenase iron-sulfur subunit: glcF (B21_02796).
  Hydrogen peroxide => Oxygen. 2 Hydrogen peroxide <=> Oxygen + 2 H2O (R00009, EC 1.11.1.6). Catalysed by catalase: katE (B21_01689).
  Glycine => L-Serine. 5,10-Methylenetetrahydrofolate + Glycine + H2O <=> Tetrahydrofolate + L-Serine (R00945, EC 2.1.2.1). Catalysed by glycine hydroxymethyltransferase: glyA (B21_02407).
  Hydroxypyruvate => D-Glycerate. D-Glycerate + NAD+ <=> Hydroxypyruvate + NADH + H+ (R01388, EC 1.1.1.81). Catalysed by glyoxylate/hydroxypyruvate/2-ketogluconate reductase: ghrB (B21_03354); glyoxylate/hydroxypyruvate reductase: ghrA (B21_01037).
  Hydroxypyruvate => D-Glycerate. D-Glycerate + NADP+ <=> Hydroxypyruvate + NADPH + H+ (R01392, EC 1.1.1.79, 1.1.1.81). Catalysed by glyoxylate/hydroxypyruvate/2-ketogluconate reductase: ghrB; glyoxylate/hydroxypyruvate reductase: ghrA.
  Glycine => Ammonia. Glycine + Tetrahydrofolate + NAD+ <=> 5,10-Methylenetetrahydrofolate + Ammonia + CO2 + NADH + H+ (R01221, EC 1.4.1.27). Catalysed by glycine cleavage system P protein (glycine dehydrogenase): gcvP (B21_02698); dihydrolipoyl dehydrogenase: lpd (B21_00114); glycine cleavage system T protein (aminomethyltransferase): gcvT (B21_02700); glycine cleavage system H protein: gcvH (B21_02699).
  Glyoxylate => 2-Hydroxy-3-oxopropanoate. 2 Glyoxylate <=> 2-Hydroxy-3-oxopropanoate + CO2 (R00013, EC 4.1.1.47). Catalysed by tartronate-semialdehyde synthase: gcl (B21_00462).
  Formate <=> CO2. Formate + NAD+ <=> H+ + CO2 + NADH (R00519, EC 1.17.1.9). Catalysed by formate dehydrogenase major subunit: fdoG (B21_03728); formate dehydrogenase iron-sulfur subunit: fdoH (B21_03727); formate dehydrogenase subunit gamma: fdoI (B21_03726).
  Oxalyl-CoA => Formyl-CoA. Oxalyl-CoA <=> Formyl-CoA + CO2 (R01908, EC 4.1.1.8). Catalysed by oxalyl-CoA decarboxylase: oxc (B21_02244).
  Formyl-CoA => Oxalyl-CoA + Formate. Formyl-CoA + Oxalate <=> Formate + Oxalyl-CoA (R07290, EC 2.8.3.16). Catalysed by formyl-CoA transferase: frc (B21_02245).
  Glycolaldehyde <=> Glycolate. Glycolaldehyde + NAD+ + H2O <=> Glycolate + NADH + H+ (R01333, EC 1.2.1.21). Catalysed by lactaldehyde dehydrogenase / glycolaldehyde dehydrogenase: aldA (B21_01382).
  Glycolate <=> Glyoxylate. Glycolate + NADP+ <=> Glyoxylate + NADPH + H+ (R00465, EC 1.1.1.79). Catalysed by glyoxylate/hydroxypyruvate/2-ketogluconate reductase: ghrB; glyoxylate/hydroxypyruvate reductase: ghrA.
  Glycolate => Glyoxylate. Glycolate + Acceptor <=> Glyoxylate + Reduced acceptor (R00476, EC 1.1.99.14). Catalysed by glycolate dehydrogenase FAD-linked subunit: glcD; glycolate dehydrogenase FAD-binding subunit: glcE; glycolate dehydrogenase iron-sulfur subunit: glcF.
  L-Glutamate => L-Glutamine. ATP + L-Glutamate + Ammonia <=> ADP + Orthophosphate + L-Glutamine (R00253, EC 6.3.1.2). Catalysed by glutamine synthetase: glnA (B21_03704).
  Hydroxypyruvate <=> 2-Hydroxy-3-oxopropanoate (R01394, EC 5.3.1.22). Catalysed by hydroxypyruvate isomerase: hyi (B21_00463).
  D-Glycerate <=> 2-Hydroxy-3-oxopropanoate. D-Glycerate + NAD+ <=> 2-Hydroxy-3-oxopropanoate + NADH + H+ (R01745, EC 1.1.1.60). Catalysed by 2-hydroxy-3-oxopropionate reductase: glxR (B21_00464), garR (B21_02941).
  D-Glycerate <=> 2-Hydroxy-3-oxopropanoate. D-Glycerate + NADP+ <=> 2-Hydroxy-3-oxopropanoate + NADPH + H+ (R01747, EC 1.1.1.60). Catalysed by 2-hydroxy-3-oxopropionate reductase: glxR, garR.
  D-Glycerate => 2-Phospho-D-glycerate. D-Glycerate + ATP <=> 2-Phospho-D-glycerate + ADP (R08572, EC 2.7.1.165). Catalysed by glycerate 2-kinase: glxK (B21_00469), garK (B21_02940).
  Acetate => Acetyl-CoA. ATP + Acetate + CoA <=> AMP + Diphosphate + Acetyl-CoA (R00235, EC 6.2.1.1). Catalysed by acetyl-CoA synthetase: acs (B21_03901).
  (R,R)-Tartaric acid <=> Oxaloacetate. (R,R)-Tartaric acid <=> Oxaloacetate + H2O (R00339, EC 4.2.1.32). Catalysed by L(+)-tartrate dehydratase alpha subunit: ttdA (B21_02881); L(+)-tartrate dehydratase beta subunit: ttdB (B21_02882).
  4-Hydroxy-2-oxoglutarate <=> Pyruvate + Glyoxylate (R00470, EC 4.1.3.42). Catalysed by 2-dehydro-3-deoxyphosphogluconate aldolase / (4S)-4-hydroxy-2-oxoglutarate aldolase: eda (B21_01809).
  N-Formylderivatives => Formate. 10-Formyltetrahydrofolate + H2O <=> Formate + Tetrahydrofolate (R00944, EC 3.5.1.10). Catalysed by formyltetrahydrofolate deformylase: purU (B21_01218).
  Ethylene glycol <=> Glycolaldehyde. Ethylene glycol + NAD+ <=> Glycolaldehyde + NADH + H+ (R01781, EC 1.1.1.77). Catalysed by lactaldehyde reductase: fucO (B21_02606).
  meso-Tartaric acid <=> 2-Hydroxy-3-oxosuccinate. meso-Tartaric acid + NAD+ <=> 2-Hydroxy-3-oxosuccinate + NADH + H+ (R02545, EC 1.1.1.93). Catalysed by tartrate dehydrogenase/decarboxylase / D-malate dehydrogenase: yeaU (B21_01758).
  (R,R)-Tartaric acid <=> 2-Hydroxy-3-oxosuccinate. (R,R)-Tartaric acid + NAD+ <=> 2-Hydroxy-3-oxosuccinate + NADH + H+ (R06180, EC 1.1.1.93). Catalysed by tartrate dehydrogenase/decarboxylase / D-malate dehydrogenase: yeaU.

[Compounds on the reference map, across all species]
Oxygen; CO2; Ammonia; Pyruvate; Acetyl-CoA; L-Glutamate; 2-Oxoglutarate; Hydrogen peroxide; Acetate; Oxaloacetate; Glycine; Succinate; Glyoxylate; Formate; L-Glutamine; L-Serine; Succinyl-CoA; Propanoyl-CoA; Glycerone phosphate; Butanoyl-CoA; (S)-Malate; Citrate; Glycolate; Hydroxypyruvate; 3-Phospho-D-glycerate; Oxalate; D-Glycerate; Glycolaldehyde; Isocitrate; Oxalyl-CoA; Acetoacetyl-CoA; cis-Aconitate; meso-Tartaric acid; 2-Phospho-D-glycerate; (S)-Methylmalonyl-CoA; Formyl-CoA; Crotonoyl-CoA; Pentanoyl-CoA; (R,R)-Tartaric acid; Dihydroxyfumarate; 2-Phosphoglycolate; 4-Hydroxy-2-oxoglutarate; 2-Hydroxy-3-oxopropanoate; D-Ribulose 1,5-bisphosphate; (R)-Methylmalonyl-CoA; Ethylene glycol; Mesaconate; 3-Ethylmalate; 3-Oxalomalate; 3-Propylmalate; Formyl phosphate; 2-Hydroxy-3-oxoadipate; 2-Hydroxy-3-oxosuccinate; trans-2,3-Epoxysuccinate; (R)-3-Hydroxybutanoyl-CoA; L-threo-3-Methylaspartate; L-Malyl-CoA; L-erythro-3-Methylmalyl-CoA; 2-Methylfumaryl-CoA; N-Formylderivatives; (2S)-Ethylmalonyl-CoA; (2S)-Methylsuccinyl-CoA; (2R)-Ethylmalonyl-CoA; D-Ribulose 1-phosphate

Name of this pathway: Glyoxylate and dicarboxylate metabolism - Escherichia coli BL21(DE3)
KEGG pathway ebe00630
Class: Metabolism > Carbohydrate metabolism

[Modules complete in this genome]
  Glyoxylate cycle (M00012)
  Glycine cleavage system (M00621)

[Related pathways]
  Glycolysis / Gluconeogenesis; Citrate cycle (TCA cycle); Pentose phosphate pathway; Ascorbate and aldarate metabolism; Fatty acid degradation; Purine metabolism; Alanine, aspartate and glutamate metabolism; Glycine, serine and threonine metabolism; Pyruvate metabolism; Carbon fixation by Calvin cycle; Vitamin B6 metabolism; Nitrogen metabolism
